Heme O biosynthesis in Phaeodactylibacter luteus

Class: Porphyrin-containing compound metabolism. Proteins placed by automatic annotation (unreviewed entries).

Sub-pathway: heme O from protoheme
Step 1 of 1: heme o synthase (EC 2.5.1.141). Genes: cyoE (FRY97_11535, A0A5C6RM05)
  heme b + (2E,6E)-farnesyl diphosphate + H2O = Fe(II)-heme o + diphosphate [RHEA:28070]
